Activation of BIM and translocation to mitochondria

Organism: Rattus norvegicus
Source: Reactome R-RNO-111446; GO: positive regulation of protein localization to mitochondrion (GO:1903749)

Inferred computationally, by protein orthology, from the curated human pathway; names of forms and residue numbers follow that pathway's proteins.

References, PMID: 14634621, 14764673

Part of: Activation of BH3-only proteins

Steps in order:

Step 1: MAPK8 phosphorylates BCL2L11
Reaction: BIM sequestered to dynein (DLC1) [plasma membrane] + ATP [cytosol] -> phospho-Bcl2l11 {phosphorylated residue} [cytosol] + Dynein (DLC1) on microtubules [plasma membrane] + ADP [cytosol]
Catalyst: MAPK8 [cytosol], protein serine/threonine kinase activity (EC 2.7.11.-)
Where:
  BIM sequestered to dynein (DLC1) = complex of Ghost homologue of microtubules, Bcl2l11(1-198), DYNLL1
  Dynein (DLC1) on microtubules = complex of Ghost homologue of microtubules, DYNLL1
References, PMID: 12591950
Next: step 2

Step 2: Translocation of BIM to mitochondria
Reaction: phospho-Bcl2l11 {phosphorylated residue} [cytosol] -> phospho-Bcl2l11 {phosphorylated residue} [mitochondrial outer membrane]
References, PMID: 10198631
Leads on, in another pathway, to: BH3 only proteins associate with and inactivate anti-apoptotic BCL-XL (in BH3-only proteins associate with and inactivate anti-apoptotic BCL-2 members)

Members (3): Bcl2l11, Dynll1, Mapk8